Phytohormone action > gibberellin > modification and degradation
Aquilegia oxysepala, MapMan bin assignment (PLAZA 5.0)

Identifier: 11.6.3
Parent bin: Phytohormone action > gibberellin
Child terms with annotated genes: Phytohormone action > gibberellin > modification and degradation > gibberellin modification enzyme (ELA) (2); Phytohormone action > gibberellin > modification and degradation > gibberellin-A12 hydration enzyme (GAS2) (2); Phytohormone action > gibberellin > modification and degradation > gibberellin 2-oxidase (Ga2-Ox) (3)

Phytohormone action > gibberellin > modification and degradation > gibberellin modification enzyme (ELA) (2):
Aqoxy2G00558, Aqoxy2G01481

Phytohormone action > gibberellin > modification and degradation > gibberellin-A12 hydration enzyme (GAS2) (2):
Aqoxy1G01042, Aqoxy2G01611

Phytohormone action > gibberellin > modification and degradation > gibberellin 2-oxidase (Ga2-Ox) (3):
Aqoxy1G01701, Aqoxy2G02634, Aqoxy7G03972
